A KEGG organism pathway
Organism: Fimbriimonas ginsengisoli (Prokaryotes > Bacteria > Armatimonadota > Fimbriimonas)
Derived from the reference map by orthology, which does not show that the pathway is active here.

Reaction sequence 1 (genes listed for only part of it):
Step 1: Malonyl-[acyl-carrier protein] => Malonyl-[acp] methyl ester. Reaction R09543. No gene is listed for this step.
Step 2: Malonyl-[acp] methyl ester => 3-Ketoglutaryl-[acp] methyl ester. Malonyl-[acp] methyl ester + Malonyl-[acyl-carrier protein] <=> 3-Ketoglutaryl-[acp] methyl ester + CO2 + Acyl-carrier protein (R10115, EC 2.3.1.179). Catalysed by 3-oxoacyl-[acyl-carrier-protein] synthase II: OP10G_2237.
Step 3: 3-Ketoglutaryl-[acp] methyl ester => 3-Hydroxyglutaryl-[acp] methyl ester. 3-Ketoglutaryl-[acp] methyl ester + NADPH + H+ <=> 3-Hydroxyglutaryl-[acp] methyl ester + NADP+ (R10116, EC 1.1.1.100). Catalysed by 3-oxoacyl-[acyl-carrier protein] reductase: OP10G_0588, OP10G_1470, OP10G_2348, OP10G_4606, OP10G_3531.
Step 4: 3-Hydroxyglutaryl-[acp] methyl ester => Enoylglutaryl-[acp] methyl ester. 3-Hydroxyglutaryl-[acp] methyl ester <=> Enoylglutaryl-[acp] methyl ester + H2O (R10117, EC 4.2.1.59). Catalysed by 3-hydroxyacyl-[acyl-carrier-protein] dehydratase: OP10G_2283.
Step 5: Enoylglutaryl-[acp] methyl ester => Glutaryl-[acp] methyl ester. Enoylglutaryl-[acp] methyl ester + NADPH + H+ <=> Glutaryl-[acp] methyl ester + NADP+ (R10118, EC 1.3.1.10). Catalysed by enoyl-[acyl-carrier protein] reductase I: OP10G_2266.
Step 6: Glutaryl-[acp] methyl ester => 3-Ketopimeloyl-[acp] methyl ester. Glutaryl-[acp] methyl ester + Malonyl-[acyl-carrier protein] <=> 3-Ketopimeloyl-[acp] methyl ester + CO2 + Acyl-carrier protein (R10119, EC 2.3.1.179). Catalysed by 3-oxoacyl-[acyl-carrier-protein] synthase II: OP10G_2237.
Step 7: 3-Ketopimeloyl-[acp] methyl ester => 3-Hydroxypimeloyl-[acp] methyl ester. 3-Ketopimeloyl-[acp] methyl ester + NADPH + H+ <=> 3-Hydroxypimeloyl-[acp] methyl ester + NADP+ (R10120, EC 1.1.1.100). Catalysed by 3-oxoacyl-[acyl-carrier protein] reductase: OP10G_0588, OP10G_1470, OP10G_2348, OP10G_4606, OP10G_3531.
Step 8: 3-Hydroxypimeloyl-[acp] methyl ester => Enoylpimeloyl-[acp] methyl ester. 3-Hydroxypimeloyl-[acp] methyl ester <=> Enoylpimeloyl-[acp] methyl ester + H2O (R10121, EC 4.2.1.59). Catalysed by 3-hydroxyacyl-[acyl-carrier-protein] dehydratase: OP10G_2283.
Step 9: Enoylpimeloyl-[acp] methyl ester => Pimeloyl-[acyl-carrier protein] methyl ester. Enoylpimeloyl-[acp] methyl ester + NADPH + H+ <=> Pimeloyl-[acyl-carrier protein] methyl ester + NADP+ (R10122, EC 1.3.1.10). Catalysed by enoyl-[acyl-carrier protein] reductase I: OP10G_2266.
Step 10: Pimeloyl-[acyl-carrier protein] methyl ester => Pimeloyl-[acyl-carrier protein]. Reaction R09725. No gene is listed for this step.

Further reactions:
- Biotin => Biotinyl-5'-AMP. ATP + Biotin <=> Diphosphate + Biotinyl-5'-AMP (R01074, EC 6.3.4.15). Catalysed by BirA family transcriptional regulator, biotin operon repressor / biotin---[acetyl-CoA-carboxylase] ligase: OP10G_3638.
- Biotinyl-5'-AMP => Holo-[carboxylase]. Biotinyl-5'-AMP + Apo-[carboxylase] <=> AMP + Holo-[carboxylase] (R05145, EC 6.3.4.15). Catalysed by BirA family transcriptional regulator, biotin operon repressor / biotin---[acetyl-CoA-carboxylase] ligase: OP10G_3638.

This pathway is Biotin metabolism - Fimbriimonas ginsengisoli.
KEGG pathway fgi00780
Class: Metabolism > Metabolism of cofactors and vitamins

Biotin (vitamin H or vitamin B7) is the essential cofactor of biotin-dependent carboxylases, such as pyruvate carboxylase and acetyl-CoA carboxylase. Mammals cannot synthesize biotin, while in bacteria, fungi, and plants it is synthesized from pimelate thioester through different pathways. In E. coli and many organisms, pimelate thioester is derived from malonyl-ACP. The pathway starts with the methylation to malonyl-ACP methyl ester, followed by the fatty acid chain elongation cycle to form pimeloyl-ACP methyl ester, which is then demethylated to form pimeloyl-ACP. Pimeloyl-ACP is converted to biotin through the final four steps in the biotin bicyclic ring assembly, which are conserved among biotin-producing organisms. In B. subtilis, biotin is derived from pimeloyl-ACP formed by oxidative cleavage of long-chain acyl-ACPs. Some bacteria synthesize biotin from pimeloyl-CoA derived from pimelate. Biotin is covalently attached to biotin-dependent carboxylase by biotin protein ligase, also known as holocarboxylase synthase in mammals, to form an active holocarboxylase. After degradation of the biotinylated carboxylase into biocytin, it is further degraded by biotinidase to release free biotin, which is recycled in holocarboxylase synthesis. Biotin is catabolized by beta-oxidation of the valeric acid side chain or oxidation of sulfur in the heterocyclic ring.
